# Taurine and hypotaurine metabolism - Viridibacillus arvi
KEGG pathway vij00430
Organism: Viridibacillus arvi (Prokaryotes > Bacteria > Bacilli > Viridibacillus)
Projected from a reference pathway through KEGG orthologs, so not all of it need apply to this organism.
Class: Metabolism > Metabolism of other amino acids

[Reactions]
L-Glutamate => 2-Oxoglutarate. L-Glutamate + NAD+ + H2O <=> 2-Oxoglutarate + Ammonia + NADH + H+ (R00243, EC 1.4.1.2). Catalysed by glutamate dehydrogenase: JNUCC6_10460.
Taurine => 5-L-Glutamyl-taurine. (5-L-Glutamyl)-peptide + Taurine <=> Peptide + 5-L-Glutamyl-taurine (R01687, EC 2.3.2.2). Catalysed by gamma-glutamyltranspeptidase / glutathione hydrolase: JNUCC6_15975.
Taurine + Pyruvate <=> Sulfoacetaldehyde + L-Alanine (R05652, EC 2.6.1.77). Catalysed by taurine-pyruvate aminotransferase: JNUCC6_00865.
L-Alanine <=> Pyruvate. L-Alanine + NAD+ + H2O <=> Pyruvate + Ammonia + NADH + H+ (R00396, EC 1.4.1.1). Catalysed by alanine dehydrogenase: ald (JNUCC6_09745).
